Organism: Compostibacillus humi. Proteins placed by automatic annotation (unreviewed entries).

Member: N-acetylglucosaminyldiphosphoundecaprenol N-acetyl-beta-D-mannosaminyltransferase (EC 2.4.1.187). Genes: GCM10010978_21570 (A0A8J2XEV4)
  UDP-N-acetyl-alpha-D-mannosamine + N-acetyl-alpha-D-glucosaminyl-di-trans,octa-cis-undecaprenyl diphosphate = N-acetyl-beta-D-mannosaminyl-(1->4)-N-acetyl-alpha-D-glucosaminyl di-trans,octa-cis-undecaprenyl diphosphate + UDP + H(+) [RHEA:16053]

Pathway: teichoic acid biosynthesis (cell wall biogenesis) in Compostibacillus humi.
